# OMERI02G03860 targets

Organism: Oryza meridionalis
Source: PlantRegMap
Method: promoter scan with the factor's binding motif, no further support

Genes with the motif in their promoter (664):
OMERI04G07140, OMERI04G13360, NCRNA_91, OMERI07G23390, OMERI06G09670, OMERI03G12340, OMERI02G19300, OMERI11G17770, OMERI05G02430, OMERI09G12460, OMERI04G15060, OMERI02G10850, OMERI08G14840, OMERI11G01090, OMERI05G10840, OMERI05G01320, OMERI07G19170, OMERI05G23540, OMERI04G07340, OMERI01G41670, OMERI04G16790, OMERI06G04270, OMERI10G10200, OMERI06G14580, NCRNA_687,
OMERI07G05790, OMERI02G36230, OMERI12G04650, OMERI05G23920, OMERI04G11420, OMERI02G01030, OMERI07G19220, OMERI03G10890, OMERI02G29190, OMERI03G33480, OMERI07G00560, NCRNA_1401, OMERI03G21670, OMERI10G13970, OMERI09G02790, OMERI02G18970, OMERI08G12110, OMERI02G05710, OMERI04G05810, OMERI02G12050, TRNA_54, OMERI07G04050, OMERI05G03960, OMERI09G06340, OMERI04G25830,
OMERI01G16740, OMERI12G09170, OMERI01G07890, OMERI03G12600, OMERI03G20010, OMERI03G06380, OMERI01G15850, OMERI10G07330, OMERI11G15560, OMERI09G06860, OMERI06G13180, OMERI02G35530, OMERI01G41630, OMERI07G13990, OMERI09G13260, OMERI03G05870, OMERI10G15100, OMERI06G24510, OMERI05G09080, NCRNA_975, OMERI02G00890, OMERI02G05010, OMERI12G03270, OMERI08G17830, OMERI10G03070,
OMERI08G03400, OMERI08G17800, OMERI12G07840, OMERI01G12490, OMERI01G32900, OMERI01G21980, OMERI10G00970, OMERI02G09430, TRNA_548, OMERI06G22870, OMERI05G10300, OMERI01G36540, OMERI06G25640, OMERI06G00150, MLO, OMERI01G25580, OMERI04G06100, OMERI11G15960, OMERI11G08200, OMERI10G14230, OMERI12G06010, OMERI05G23550, OMERI01G12910, OMERI09G10340, OMERI02G20420,
OMERI04G25160, OMERI09G10900, OMERI01G31360, OMERI01G23690, OMERI11G10190, OMERI08G14540, OMERI09G07020, NCRNA_6965, OMERI06G07620, NCRNA_426, OMERI07G07380, NCRNA_609, OMERI02G13750, OMERI11G13120, OMERI07G22240, OMERI02G07440, OMERI12G09320, OMERI07G17860, NCRNA_688, OMERI02G33230, OMERI05G05070, OMERI12G14740, OMERI01G06780, OMERI07G04880, NCRNA_6750,
OMERI01G26370, OMERI05G22150, OMERI02G29910, OMERI02G29250, OMERI06G25330, TRNA_239, OMERI05G04150, NCRNA_703, OMERI01G31680, OMERI05G03140, OMERI06G05730, OMERI05G19400, OMERI03G38120, OMERI06G08300, OMERI03G00120, OMERI05G13440, OMERI04G25130, OMERI11G03610, OMERI04G21420, OMERI08G14330, OMERI06G10600, OMERI03G09530, OMERI06G11140, OMERI03G14050, OMERI11G09490,
OMERI11G15250, TRNA_396, OMERI09G04560, OMERI01G25180, OMERI03G06170, OMERI02G29200, MED6, OMERI03G15870, OMERI09G03080, OMERI02G21630, OMERI03G35300, OMERI11G00020, OMERI08G16300, NCRNA_823, OMERI11G10490, OMERI04G13440, OMERI05G22520, OMERI12G08380, OMERI04G04890, OMERI01G28780, OMERI08G13310, NCRNA_1342, OMERI04G00970, OMERI10G00750, OMERI08G14890,
OMERI12G03800, OMERI03G15660, OMERI07G09900, OMERI01G23610, OMERI10G14550, OMERI03G21790, OMERI10G04070, OMERI10G14720, OMERI07G09510, OMERI05G23820, NCRNA_7035, OMERI02G07340, OMERI03G26440, OMERI06G12020, OMERI08G05870, NCRNA_471, TRNA_429, OMERI06G19270, OMERI06G00730, OMERI06G11230, OMERI03G31530, NCRNA_665, NCRNA_1319, OMERI11G14760, OMERI02G29950,
OMERI08G00280, OMERI05G16580, OMERI05G14080, OMERI11G01490, OMERI01G22050, OMERI08G14750, OMERI03G37900, OMERI07G17340, OMERI11G18750, OMERI05G22190, OMERI09G01470, OMERI07G22850, OMERI03G13660, OMERI01G27170, OMERI09G12440, NCRNA_1915, OMERI01G06070, OMERI03G37650, OMERI01G28070, OMERI06G24040, OMERI07G12150, OMERI05G09030, NCRNA_61, OMERI05G19050, OMERI11G04140,
OMERI11G15550, OMERI04G09800, OMERI01G30910, OMERI03G29030, TRNA_4, OMERI03G26640, OMERI06G00390, OMERI01G24830, OMERI07G18290, OMERI03G35310, OMERI04G17770, NCRNA_6736, OMERI04G09410, OMERI02G07470, OMERI04G03070, OMERI02G14640, OMERI06G16980, OMERI12G00740, OMERI03G21220, OMERI03G29400, OMERI12G06370, TRNA_131, OMERI05G03030, OMERI02G05550, OMERI04G21680,
OMERI06G19620, OMERI03G28060, OMERI06G25270, OMERI11G03520, TRNA_62, OMERI07G02180, OMERI03G25570, OMERI09G09020, OMERI02G00940, OMERI10G03650, OMERI09G04240, OMERI03G16740, OMERI05G02660, OMERI01G08720, OMERI07G01330, OMERI09G13960, OMERI02G29690, OMERI07G01340, OMERI04G08180, OMERI02G04480, OMERI09G09640, NCRNA_6774, OMERI07G07360, OMERI01G25260, OMERI12G07810,
OMERI05G07440, OMERI01G21100, TRNA_215, OMERI01G15240, OMERI11G03880, OMERI07G16590, OMERI01G02610, OMERI01G09850, NCRNA_141, OMERI11G13880, TRNA_128, OMERI10G04600, OMERI08G17990, OMERI03G21320, OMERI03G00890, OMERI08G12610, OMERI03G23520, OMERI12G10220, OMERI12G14800, OMERI03G31940, OMERI11G01190, NCRNA_259, OMERI07G13850, OMERI09G09960, OMERI11G04440,
NCRNA_6721, OMERI08G01540, OMERI08G03390, OMERI01G41170, OMERI05G06610, OMERI03G14750, OMERI03G24010, OMERI03G08890, OMERI05G23530, OMERI06G14300, OMERI11G15730, OMERI10G11520, OMERI02G28640, OMERI12G04450, OMERI07G05560, OMERI06G13460, OMERI12G02410, OMERI03G01150, OMERI04G00090, OMERI04G00950, OMERI03G16230, OMERI03G37270, OMERI04G25990, OMERI01G07470, OMERI06G08320,
OMERI01G01510, OMERI03G10850, OMERI12G11510, OMERI01G37260, OMERI09G01580, OMERI11G10040, OMERI02G01760, OMERI02G04950, NCRNA_111, OMERI03G33010, OMERI05G06200, OMERI07G10740, OMERI01G19440, OMERI09G01300, OMERI07G06300, OMERI03G36680, OMERI08G11600, OMERI07G11670, OMERI10G11380, OMERI12G13880, OMERI02G07220, NCRNA_218, OMERI06G20720, OMERI07G21910, OMERI12G10820,
TRNA_410, OMERI10G02110, OMERI03G02730, OMERI08G00640, OMERI02G18320, OMERI02G05840, OMERI08G01020, OMERI02G31650, OMERI01G42230, OMERI11G00030, OMERI12G12460, TRNA_258, OMERI07G02890, OMERI06G11690, OMERI07G08730, NCRNA_153, OMERI02G29170, OMERI04G16880, OMERI12G05370, OMERI08G04230, OMERI12G03150, OMERI01G31660, OMERI03G17820, NCRNA_190, OMERI05G00780,
OMERI08G00620, OMERI02G36280, OMERI01G06100, OMERI02G06360, OMERI07G12340, OMERI11G09500, OMERI01G28940, OMERI11G00310, OMERI02G22280, OMERI08G09770, OMERI11G13780, OMERI03G04250, OMERI10G11320, OMERI01G42150, OMERI02G06800, NCRNA_473, NCRNA_27, OMERI07G01310, OMERI04G18260, OMERI12G08900, OMERI02G13240, OMERI02G06070, OMERI11G19300, OMERI12G03780, NCRNA_6714,
OMERI06G27050, OMERI11G11110, OMERI02G22980, OMERI01G09430, OMERI12G08770, OMERI03G04320, OMERI10G00600, OMERI04G19680, OMERI01G07820, TRNA_540, OMERI11G06950, OMERI09G03120, OMERI02G08480, OMERI05G18340, OMERI02G10240, OMERI03G02350, NCRNA_155, OMERI02G24700, OMERI02G12550, OMERI10G07270, OMERI08G01280, OMERI06G24230, OMERI02G34710, NCRNA_252, OMERI11G09420,
OMERI07G15670, OMERI02G05130, OMERI09G04030, OMERI08G15350, OMERI02G15560, OMERI10G13100, OMERI06G07660, OMERI12G05130, OMERI08G00730, OMERI04G04040, OMERI02G11970, OMERI02G05940, OMERI03G18180, OMERI09G09670, OMERI02G01060, OMERI04G14820, OMERI06G26950, OMERI10G12620, NCRNA_7076, OMERI05G10490, OMERI02G34500, OMERI05G04400, OMERI10G15310, OMERI05G09790, OMERI08G17070,
OMERI01G03090, OMERI04G14650, OMERI06G01030, OMERI02G29180, OMERI05G09660, OMERI11G12460, OMERI04G07650, OMERI09G07630, OMERI11G04160, OMERI11G17700, OMERI11G10430, OMERI10G13190, OMERI08G06280, OMERI01G38600, OMERI08G08760, NCRNA_998, OMERI11G09630, OMERI07G20820, OMERI12G08980, OMERI01G29260, OMERI02G25600, OMERI03G36060, TRNA_480, NCRNA_6718, OMERI08G10960,
OMERI01G17030, OMERI06G14680, OMERI03G24960, OMERI01G28790, OMERI08G05030, OMERI08G03070, OMERI01G20090, OMERI05G07810, OMERI01G24350, OMERI05G09310, OMERI02G23600, OMERI07G19520, OMERI11G10340, OMERI08G06450, OMERI01G24460, OMERI11G12530, OMERI01G27950, OMERI01G06560, NCRNA_447, OMERI01G09460, OMERI03G19290, OMERI11G14020, OMERI03G11960, OMERI03G10550, OMERI03G29940,
OMERI01G34100, NCRNA_1114, NCRNA_7017, OMERI09G00230, OMERI09G13630, OMERI08G00990, OMERI03G20020, OMERI12G12890, OMERI09G08880, OMERI01G34780, OMERI08G09890, OMERI07G21400, OMERI02G13440, OMERI12G00040, OMERI05G07420, OMERI01G33010, OMERI01G32080, OMERI08G11070, OMERI02G00310, OMERI09G03200, OMERI08G02140, OMERI08G09030, OMERI05G15890, OMERI02G23220, OMERI06G23480,
OMERI11G02640, OMERI03G25080, NCRNA_931, OMERI03G21700, OMERI07G20630, OMERI03G09370, OMERI04G01520, OMERI07G02630, OMERI05G16150, OMERI07G11560, OMERI02G03670, OMERI02G10340, OMERI01G36850, OMERI10G03570, OMERI07G16110, NCRNA_535, OMERI11G12610, OMERI01G41780, OMERI09G13080, OMERI02G23680, OMERI02G29790, OMERI05G19930, OMERI03G17570, OMERI08G04910, OMERI03G13880,
NCRNA_1913, OMERI02G21670, OMERI07G11330, OMERI01G22630, OMERI09G08760, OMERI04G00650, OMERI11G05700, OMERI03G21190, OMERI05G13560, OMERI03G04720, OMERI07G10910, OMERI04G19590, OMERI04G20360, OMERI06G04360, OMERI01G21380, OMERI06G05850, OMERI06G11420, OMERI04G23330, OMERI03G36000, NCRNA_410, OMERI06G23290, OMERI11G13520, OMERI11G06010, TRNA_252, OMERI01G19940,
OMERI06G07450, OMERI09G02170, NCRNA_82, OMERI04G13050, TRNA_510, TRNA_45, TRNA_315, OMERI07G15420, OMERI06G25150, OMERI11G11190, OMERI04G23570, OMERI11G06410, NCRNA_1366, OMERI05G00120, OMERI03G11950, EIF6, OMERI09G09560, OMERI02G14130, OMERI01G04030, OMERI04G11620, OMERI01G36670, OMERI05G23660, OMERI06G25060, OMERI05G03500, OMERI10G03660,
OMERI01G22330, OMERI03G05020, OMERI01G34230, OMERI02G22300, OMERI07G16340, OMERI10G01270, OMERI03G08840, OMERI06G24180, OMERI11G14810, OMERI07G22870, OMERI01G16300, OMERI11G08090, OMERI02G33970, NCRNA_41, OMERI05G22910, OMERI11G14800, OMERI06G27930, OMERI04G15670, OMERI10G09490, OMERI07G23670, OMERI01G36490, OMERI07G07570, OMERI05G09400, OMERI01G36370, OMERI02G08300,
OMERI06G24990, OMERI02G21540, OMERI09G13580, OMERI08G05940, OMERI04G19690, OMERI10G11250, OMERI03G23410, OMERI01G16310, OMERI08G14940, OMERI06G19960, OMERI01G06980, OMERI01G40580, NCRNA_154, OMERI07G21130, OMERI01G08940, OMERI05G06040, OMERI12G09150, OMERI02G20200, OMERI01G13850, OMERI06G17860, OMERI06G25410, OMERI07G20900, NCRNA_562, NCRNA_375, OMERI01G02690,
OMERI11G13910, OMERI02G09440, NCRNA_6700, OMERI08G10400, NCRNA_7046, OMERI05G21830, OMERI12G05890, OMERI02G28350, OMERI02G14200, OMERI03G08050, TRNA_129, OMERI07G16320, NCRNA_135, OMERI02G33110
